Cell cycle organisation > mitosis and meiosis > meiotic recombination > meiotic double strand break processing > regulatory protein for RAD50 nuclear import (PHS1)
Sequoiadendron giganteum, MapMan bin assignment (PLAZA 5.0)

Identifier: 13.3.5.3.2
Parent bin: Cell cycle organisation > mitosis and meiosis > meiotic recombination > meiotic double strand break processing

Genes assigned to this bin (1):
- SEGI_25539
